Inositol phosphate metabolism - Streptococcus pantholopis
KEGG pathway spat00562
Organism: Streptococcus pantholopis (Prokaryotes > Bacteria > Bacilli > Streptococcus)
Genes are placed on KEGG's reference pathway by orthology. The organism may not use every step.
Class: Metabolism > Carbohydrate metabolism

## Reactions
* 1D-myo-Inositol 3-phosphate => myo-Inositol. 1D-myo-Inositol 3-phosphate + H2O <=> myo-Inositol + Orthophosphate (R01187, EC 3.1.3.25). Catalysed by myo-inositol-1(or 4)-monophosphatase: A0O21_04800.
* Inositol 1-phosphate => myo-Inositol. Inositol 1-phosphate + H2O <=> myo-Inositol + Orthophosphate (R01185, EC 3.1.3.25). Catalysed by myo-inositol-1(or 4)-monophosphatase: A0O21_04800.
* Glycerone phosphate => D-Glyceraldehyde 3-phosphate. D-Glyceraldehyde 3-phosphate <=> Glycerone phosphate (R01015, EC 5.3.1.1). Catalysed by triosephosphate isomerase (TIM): A0O21_02740.
* myo-Inositol 4-phosphate => myo-Inositol. myo-Inositol 4-phosphate + H2O <=> myo-Inositol + Orthophosphate (R01186, EC 3.1.3.25). Catalysed by myo-inositol-1(or 4)-monophosphatase: A0O21_04800.
* scyllo-Inositol <=> 2,4,6/3,5-Pentahydroxycyclohexanone. scyllo-Inositol + NADP+ <=> 2,4,6/3,5-Pentahydroxycyclohexanone + NADPH + H+ (R09954, EC 1.1.1.-). Catalysed by scyllo-inositol 2-dehydrogenase (NADP+): A0O21_00455.
